# Cationic antimicrobial peptide (CAMP) resistance - Clostridium taeniosporum
KEGG pathway ctae01503
Organism: Clostridium taeniosporum (Prokaryotes > Bacteria > Clostridia > Clostridium)
Genes are placed on KEGG's reference pathway by orthology. The organism may not use every step.
Class: Human Diseases > Drug resistance: antimicrobial

[Genes]
* cwlD (BGI42_01265): N-acetylmuramoyl-L-alanine amidase CwlD [K01448; EC 3.5.1.28]
* BGI42_10525: N-acetylmuramoyl-L-alanine amidase [K01448; EC 3.5.1.28]
* BGI42_11340: N-acetylmuramoyl-L-alanine amidase [K01448; EC 3.5.1.28]
* BGI42_03000: N-acetylmuramoyl-L-alanine amidase [K01448; EC 3.5.1.28]
* BGI42_12710: cell wall hydrolase [K01448; EC 3.5.1.28]
* BGI42_12715: cell wall hydrolase [K01448; EC 3.5.1.28]
* BGI42_04500: N-acetylmuramoyl-L-alanine amidase [K01448; EC 3.5.1.28]
* BGI42_10445: cell wall hydrolase [K01448; EC 3.5.1.28]
* BGI42_02055: serine protease [K04771; EC 3.4.21.107]
* BGI42_06900: serine protease HtrA [K04771; EC 3.4.21.107]
